L-proline degradation into L-glutamate in Neotamlana sedimentorum

Class: Amino-acid degradation. Proteins placed by automatic annotation (unreviewed entries).

Sub-pathway: L-glutamate from L-proline
Step 2 of 2: L-glutamate gamma-semialdehyde dehydrogenase (EC 1.2.1.88). Genes: PW52_08935 (A0A0D7WAZ1)
  L-glutamate 5-semialdehyde + NAD(+) + H2O = L-glutamate + NADH + 2 H(+) [RHEA:30235]
